# Butanoate metabolism - Lutra lutra (Eurasian river otter)
KEGG pathway llv00650
Organism: Lutra lutra (Eurasian river otter) (Eukaryotes > Animals > Mammals > Carnivora)
Projected from a reference pathway through KEGG orthologs, so not all of it need apply to this organism.
Class: Metabolism > Carbohydrate metabolism

[GABA (gamma-Aminobutyrate) shunt (module M00027, complete in this genome)]
1) L-Glutamate => 4-Aminobutanoate. L-Glutamate <=> 4-Aminobutanoate + CO2 (R00261, EC 4.1.1.15). Catalysed by glutamate decarboxylase: GAD1 (125096055), GAD2 (125106317), 125082598.
2) 4-Aminobutanoate <=> Succinate semialdehyde. 4-Aminobutanoate + 2-Oxoglutarate <=> Succinate semialdehyde + L-Glutamate (R01648, EC 2.6.1.19). Catalysed by 4-aminobutyrate aminotransferase / (S)-3-amino-2-methylpropionate transaminase: ABAT (125090166).
3) Succinate semialdehyde => Succinate. Succinate semialdehyde + NAD+ + H2O <=> Succinate + NADH + H+ (R00713, EC 1.2.1.24). Catalysed by succinate-semialdehyde dehydrogenase: ALDH5A1 (125101849).

[Ketone body biosynthesis, acetyl-CoA => acetoacetate/3-hydroxybutyrate/acetone (module M00088, partly present)]
1) Acetyl-CoA <=> Acetoacetyl-CoA. 2 Acetyl-CoA <=> CoA + Acetoacetyl-CoA (R00238, EC 2.3.1.9). Catalysed by acetyl-CoA C-acetyltransferase: ACAT2 (125101877), ACAT1 (125079946).
2) Acetoacetyl-CoA + Acetyl-CoA => (S)-3-Hydroxy-3-methylglutaryl-CoA. (S)-3-Hydroxy-3-methylglutaryl-CoA + CoA <=> Acetyl-CoA + H2O + Acetoacetyl-CoA (R01978, EC 2.3.3.10). Catalysed by hydroxymethylglutaryl-CoA synthase: HMGCS1 (125100163), HMGCS2 (125098821).
3) (S)-3-Hydroxy-3-methylglutaryl-CoA => Acetoacetate + Acetyl-CoA. (S)-3-Hydroxy-3-methylglutaryl-CoA <=> Acetyl-CoA + Acetoacetate (R01360, EC 4.1.3.4). Catalysed by hydroxymethylglutaryl-CoA lyase: HMGCLL1 (125103119).
4) Acetoacetate <=> (R)-3-Hydroxybutanoate. (R)-3-Hydroxybutanoate + NAD+ <=> Acetoacetate + NADH + H+ (R01361, EC 1.1.1.30). Catalysed by 3-hydroxybutyrate dehydrogenase: BDH1 (125102433).
5) From the product of step 3: Acetoacetate => Acetone. Reaction R01366. No gene is listed for this step.

[Further reactions]
  Acetoacetate <=> Acetoacetyl-CoA. Succinyl-CoA + Acetoacetate <=> Succinate + Acetoacetyl-CoA (R00410, EC 2.8.3.5). Catalysed by 3-oxoacid CoA-transferase: OXCT1 (125100642), 125081247, 125097770, 125098610.
  Acetoacetate => Acetoacetyl-CoA. ATP + Acetoacetate + CoA <=> AMP + Diphosphate + Acetoacetyl-CoA (R01357, EC 6.2.1.16). Catalysed by acetoacetyl-CoA synthetase: AACS (125082161).
  Butanoyl-CoA => Crotonoyl-CoA. Butanoyl-CoA + FAD <=> FADH2 + Crotonoyl-CoA (R01175, EC 1.3.8.1). Catalysed by butyryl-CoA dehydrogenase: ACADS (125082385).
  Butanoic acid => Butanoyl-CoA. ATP + Butanoic acid + CoA <=> AMP + Diphosphate + Butanoyl-CoA (R01176, EC 6.2.1.2). Catalysed by medium-chain acyl-CoA synthetase: 125090824, 125090825, ACSM5 (125090828), 125090829, 125090837; medium-chain acyl-CoA ligase / lipoate-activating enzyme: ACSM1 (125090827).
  Crotonoyl-CoA <=> (S)-3-Hydroxybutanoyl-CoA. (S)-3-Hydroxybutanoyl-CoA <=> Crotonoyl-CoA + H2O (R03026, EC 4.2.1.17). Catalysed by enoyl-CoA hydratase: ECHS1 (125084596); enoyl-CoA hydratase / 3-hydroxyacyl-CoA dehydrogenase / 3,2-trans-enoyl-CoA isomerase: EHHADH (125101702); enoyl-CoA hydratase / long-chain 3-hydroxyacyl-CoA dehydrogenase: HADHA (125108850).
  (S)-3-Hydroxybutanoyl-CoA <=> Acetoacetyl-CoA. (S)-3-Hydroxybutanoyl-CoA + NAD+ <=> Acetoacetyl-CoA + NADH + H+ (R01975, EC 1.1.1.35). Catalysed by 3-hydroxyacyl-CoA dehydrogenase: HADH (125093262); enoyl-CoA hydratase / 3-hydroxyacyl-CoA dehydrogenase / 3,2-trans-enoyl-CoA isomerase: EHHADH.
  2-Oxoglutarate => 2-Hydroxyglutarate. 2-Hydroxyglutarate + FAD <=> 2-Oxoglutarate + FADH2 (R03534, EC 1.1.99.2). Catalysed by 2-hydroxyglutarate dehydrogenase: L2HGDH (125104045).

[Compounds on the reference map, across all species]
Pyruvate; Acetyl-CoA; L-Glutamate; 2-Oxoglutarate; Succinate; Succinyl-CoA; Fumarate; Methanol; Butanoyl-CoA; Acetoacetate; Acetone; Succinate semialdehyde; Butanoic acid; Acetoacetyl-CoA; 4-Aminobutanoate; (S)-3-Hydroxy-3-methylglutaryl-CoA; (R)-Malate; Diacetyl; (R)-Acetoin; Crotonoyl-CoA; 4-Hydroxybutanoic acid; (R)-3-Hydroxybutanoate; (S)-3-Hydroxybutanoyl-CoA; Maleic acid; Butanal; (S)-Acetoin; Propan-2-ol; Vinylacetyl-CoA; Glutaconyl-1-CoA; Butanoylphosphate; 2-Hydroxyglutarate; (R,R)-Butane-2,3-diol; (S,S)-Butane-2,3-diol; 2-Hydroxyglutaryl-CoA; (R)-3-Hydroxybutanoyl-CoA; (R)-3-((R)-3-Hydroxybutanoyloxy)butanoate; (S)-2-Acetolactate; 1-Butanol; Poly-beta-hydroxybutyrate; 3-Butynoate; 3-Butyn-1-al; 3-Butyn-1-ol; 4-Hydroxybutyryl-CoA; Methyl acetate; meso-2,3-Butanediol; Propane; Butane

[Modules complete in this genome]
  GABA (gamma-Aminobutyrate) shunt (M00027)

[Related pathways]
  Glycolysis / Gluconeogenesis; Citrate cycle (TCA cycle); Alanine, aspartate and glutamate metabolism; Arginine and proline metabolism; Pyruvate metabolism; Vitamin B6 metabolism
